Cellulose degradation in Sugiyamaella lignohabitans

Class: Glycan metabolism. Proteins placed by automatic annotation (unreviewed entries).

Other members. Genes: AWJ20_1374 (A0A167DN71), AWJ20_3051 (A0A167FKR5)
